Pathway: Glyoxylate and dicarboxylate metabolism - Pseudarthrobacter oxydans
KEGG pathway pok00630
Organism: Pseudarthrobacter oxydans (Prokaryotes > Bacteria > Actinomycetota > Pseudarthrobacter)
Derived from the reference map by orthology, which does not show that the pathway is active here.
Class: Metabolism > Carbohydrate metabolism

## Glyoxylate cycle (module M00012, partly present)
Step 1: Acetyl-CoA + Oxaloacetate <=> Citrate. Citrate + CoA <=> Acetyl-CoA + H2O + Oxaloacetate (R00351, EC 2.3.3.1, 2.3.3.5). Catalysed by citrate synthase: SMD14_13765; 2-methylcitrate synthase: SMD14_00425, SMD14_07800.
Step 2: Citrate <=> cis-Aconitate. Citrate <=> cis-Aconitate + H2O (R01325, EC 4.2.1.3). Catalysed by aconitate hydratase A / 2-methylisocitrate dehydratase: SMD14_08375, SMD14_09330.
Step 3: cis-Aconitate <=> Isocitrate. Isocitrate <=> cis-Aconitate + H2O (R01900, EC 4.2.1.3). Catalysed by aconitate hydratase A / 2-methylisocitrate dehydratase: SMD14_08375, SMD14_09330.
Step 4: Isocitrate => Glyoxylate. Isocitrate <=> Succinate + Glyoxylate (R00479, EC 4.1.3.1). Catalysed by isocitrate/methylisocitrate lyase: aceA (SMD14_03110).
Step 5: Acetyl-CoA + Glyoxylate <=> (S)-Malate. (S)-Malate + CoA <=> Acetyl-CoA + H2O + Glyoxylate (R00472, EC 2.3.3.9). Catalysed by malate synthase: aceB (SMD14_03105), aceB (SMD14_15900), aceB (SMD14_17040).
Step 6: (S)-Malate <=> Oxaloacetate. Reaction R00342. No gene is listed for this step.

## Further reactions
Acetyl-CoA => Acetoacetyl-CoA. 2 Acetyl-CoA <=> CoA + Acetoacetyl-CoA (R00238, EC 2.3.1.9). Catalysed by acetyl-CoA C-acetyltransferase: SMD14_02740, SMD14_09905, SMD14_10060, SMD14_14575.
Propanoyl-CoA => (S)-Methylmalonyl-CoA. ATP + Propanoyl-CoA + HCO3- <=> ADP + Orthophosphate + (S)-Methylmalonyl-CoA (R01859, EC 6.4.1.3). Catalysed by acetyl-CoA/propionyl-CoA/long-chain acyl-CoA carboxylase, biotin carboxylase, biotin carboxyl carrier protein: SMD14_01090, SMD14_06670; propionyl-CoA/long-chain acyl-CoA carboxylase carboxyl transferase subunit: SMD14_06710; acyl-CoA carboxylase epsilon subunit: SMD14_06705.
2-Phosphoglycolate => Glycolate. 2-Phosphoglycolate + H2O <=> Glycolate + Orthophosphate (R01334, EC 3.1.3.18). Catalysed by phosphoglycolate phosphatase: SMD14_09745.
Glycolate + Oxygen <=> Glyoxylate + Hydrogen peroxide (R00475, EC 1.1.3.15). Catalysed by glycolate dehydrogenase FAD-linked subunit: SMD14_03845, SMD14_15890.
Hydrogen peroxide => Oxygen. 2 Hydrogen peroxide <=> Oxygen + 2 H2O (R00009, EC 1.11.1.6). Catalysed by catalase: SMD14_15015.
Glyoxylate + L-Glutamate => 2-Oxoglutarate + Glycine. Glycine + 2-Oxoglutarate <=> Glyoxylate + L-Glutamate (R00372, EC 2.6.1.-). Catalysed by 2-aminoadipate transaminase: SMD14_00255, SMD14_19590.
Glyoxylate => Glycine. L-Alanine + Glyoxylate <=> Pyruvate + Glycine (R00369, EC 2.6.1.-). Catalysed by 2-aminoadipate transaminase: SMD14_00255, SMD14_19590.
Glycine => L-Serine. 5,10-Methylenetetrahydrofolate + Glycine + H2O <=> Tetrahydrofolate + L-Serine (R00945, EC 2.1.2.1). Catalysed by glycine hydroxymethyltransferase: glyA (SMD14_00985), glyA (SMD14_05950), glyA (SMD14_17405).
Glycine => Ammonia. Glycine + Tetrahydrofolate + NAD+ <=> 5,10-Methylenetetrahydrofolate + Ammonia + CO2 + NADH + H+ (R01221, EC 1.4.1.27). Catalysed by glycine cleavage system P protein (glycine dehydrogenase): gcvP (SMD14_03950), gcvP (SMD14_17420); dihydrolipoyl dehydrogenase: lpdA (SMD14_08225); glycine cleavage system T protein (aminomethyltransferase): gcvT (SMD14_03955), gcvT (SMD14_17415); glycine cleavage system H protein: gcvH (SMD14_07895), gcvH (SMD14_17410).
Glyoxylate => 2-Hydroxy-3-oxopropanoate. 2 Glyoxylate <=> 2-Hydroxy-3-oxopropanoate + CO2 (R00013, EC 4.1.1.47). Catalysed by tartronate-semialdehyde synthase: gcl (SMD14_18255).
Formate <=> CO2. Formate + NAD+ <=> H+ + CO2 + NADH (R00519, EC 1.17.1.9). Catalysed by formate dehydrogenase major subunit: fdhF (SMD14_04805); formate dehydrogenase iron-sulfur subunit: SMD14_04800.
2-Oxoglutarate + Glyoxylate => 2-Hydroxy-3-oxoadipate. 2-Hydroxy-3-oxoadipate + CO2 <=> 2-Oxoglutarate + Glyoxylate (R00474, EC 2.2.1.5). Catalysed by multifunctional 2-oxoglutarate metabolism enzyme: SMD14_12820.
Glycolate => Glyoxylate. Glycolate + Acceptor <=> Glyoxylate + Reduced acceptor (R00476, EC 1.1.99.14). Catalysed by glycolate dehydrogenase FAD-linked subunit: SMD14_03845, SMD14_15890.
L-Glutamate => L-Glutamine. ATP + L-Glutamate + Ammonia <=> ADP + Orthophosphate + L-Glutamine (R00253, EC 6.3.1.2). Catalysed by glutamine synthetase: SMD14_05590, glnA (SMD14_08145), glnA (SMD14_08165).
Hydroxypyruvate <=> 2-Hydroxy-3-oxopropanoate (R01394, EC 5.3.1.22). Catalysed by hydroxypyruvate isomerase: SMD14_04305, SMD14_18245.
D-Glycerate <=> 2-Hydroxy-3-oxopropanoate. D-Glycerate + NAD+ <=> 2-Hydroxy-3-oxopropanoate + NADH + H+ (R01745, EC 1.1.1.60). Catalysed by 2-hydroxy-3-oxopropionate reductase: SMD14_18250, SMD14_18680.
D-Glycerate <=> 2-Hydroxy-3-oxopropanoate. D-Glycerate + NADP+ <=> 2-Hydroxy-3-oxopropanoate + NADPH + H+ (R01747, EC 1.1.1.60). Catalysed by 2-hydroxy-3-oxopropionate reductase: SMD14_18250, SMD14_18680.
D-Glycerate => 2-Phospho-D-glycerate. D-Glycerate + ATP <=> 2-Phospho-D-glycerate + ADP (R08572, EC 2.7.1.165). Catalysed by glycerate 2-kinase: SMD14_01225, SMD14_18260.
Acetate => Acetyl-CoA. ATP + Acetate + CoA <=> AMP + Diphosphate + Acetyl-CoA (R00235, EC 6.2.1.1). Catalysed by acetyl-CoA synthetase: acs (SMD14_00235), acsA (SMD14_00670), acs (SMD14_16795).
4-Hydroxy-2-oxoglutarate <=> Pyruvate + Glyoxylate (R00470, EC 4.1.3.42). Catalysed by 2-dehydro-3-deoxyphosphogluconate aldolase / (4S)-4-hydroxy-2-oxoglutarate aldolase: SMD14_01985, eda (SMD14_09060).
N-Formylderivatives => Formate. 10-Formyltetrahydrofolate + H2O <=> Formate + Tetrahydrofolate (R00944, EC 3.5.1.10). Catalysed by formyltetrahydrofolate deformylase: purU (SMD14_00955), purU (SMD14_01115), purU (SMD14_05945), purU (SMD14_17380).
meso-Tartaric acid <=> 2-Hydroxy-3-oxosuccinate. meso-Tartaric acid + NAD+ <=> 2-Hydroxy-3-oxosuccinate + NADH + H+ (R02545, EC 1.1.1.93). Catalysed by tartrate dehydrogenase/decarboxylase / D-malate dehydrogenase: SMD14_09320.
(R,R)-Tartaric acid <=> 2-Hydroxy-3-oxosuccinate. (R,R)-Tartaric acid + NAD+ <=> 2-Hydroxy-3-oxosuccinate + NADH + H+ (R06180, EC 1.1.1.93). Catalysed by tartrate dehydrogenase/decarboxylase / D-malate dehydrogenase: SMD14_09320.

## Modules complete in this genome
Glycine cleavage system (M00621)
